Pathway: Nicotinate and nicotinamide metabolism - Ligilactobacillus saerimneri
KEGG pathway lsw00760
Organism: Ligilactobacillus saerimneri (Prokaryotes > Bacteria > Bacilli > Ligilactobacillus)
Derived from the reference map by orthology, which does not show that the pathway is active here.
Class: Metabolism > Metabolism of cofactors and vitamins

Reactions:
- Nicotinate D-ribonucleotide <=> Deamino-NAD+. ATP + Nicotinate D-ribonucleotide <=> Diphosphate + Deamino-NAD+ (R03005, EC 2.7.7.18). Catalysed by nicotinate-nucleotide adenylyltransferase: GTO87_03340.
- Deamino-NAD+ => NAD+. ATP + Deamino-NAD+ + Ammonia <=> AMP + Diphosphate + NAD+ (R00189, EC 6.3.1.5). Catalysed by NAD+ synthase: nadE (GTO87_01540).
- Succinate semialdehyde => Succinate. Succinate semialdehyde + NAD+ + H2O <=> Succinate + NADH + H+ (R00713, EC 1.2.1.16). Catalysed by succinate-semialdehyde dehydrogenase / glutarate-semialdehyde dehydrogenase: GTO87_00505.
- Succinate semialdehyde => Succinate. Succinate semialdehyde + NADP+ + H2O <=> Succinate + NADPH + H+ (R00714, EC 1.2.1.16, 1.2.1.79). Catalysed by succinate-semialdehyde dehydrogenase / glutarate-semialdehyde dehydrogenase: GTO87_00505.
- Nicotinate D-ribonucleotide <=> Nicotinate. Nicotinate D-ribonucleotide + Diphosphate + ADP + Orthophosphate <=> Nicotinate + 5-Phospho-alpha-D-ribose 1-diphosphate + ATP + H2O + H+ (R01724, EC 6.3.4.21). Catalysed by nicotinate phosphoribosyltransferase: GTO87_00570.
- Nicotinamide D-ribonucleotide <=> NAD+. ATP + Nicotinamide D-ribonucleotide <=> Diphosphate + NAD+ (R00137, EC 2.7.7.18). Catalysed by nicotinate-nucleotide adenylyltransferase: GTO87_03340.
- NAD+ => NADP+. ATP + NAD+ <=> ADP + NADP+ (R00104, EC 2.7.1.23). Catalysed by NAD+ kinase: GTO87_06385.
